Organism: Trichloromonas acetexigens. Proteins placed by automatic annotation (unreviewed entries).

Member: starch synthase (EC 2.4.1.21). Genes: glgA (FL622_04105, A0A550JJ95)
  [(1->4)-alpha-D-glucosyl](n) + ADP-alpha-D-glucose = [(1->4)-alpha-D-glucosyl](n+1) + ADP + H(+) [RHEA:18189]

Pathway: glycogen biosynthesis (glycan biosynthesis) in Trichloromonas acetexigens.
